RNA processing > pre-mRNA splicing > U6-associated LSm accessory ribonucleoprotein complex
Ananas comosus, MapMan bin assignment (PLAZA 5.0)

Identifier: 16.2.3
Parent bin: RNA processing > pre-mRNA splicing
Child terms with annotated genes: RNA processing > pre-mRNA splicing > U6-associated LSm accessory ribonucleoprotein complex > component LSm1 (2); RNA processing > pre-mRNA splicing > U6-associated LSm accessory ribonucleoprotein complex > component LSm2 (1); RNA processing > pre-mRNA splicing > U6-associated LSm accessory ribonucleoprotein complex > component LSm3 (1); RNA processing > pre-mRNA splicing > U6-associated LSm accessory ribonucleoprotein complex > component LSm4 (1); RNA processing > pre-mRNA splicing > U6-associated LSm accessory ribonucleoprotein complex > component LSm5 (1); RNA processing > pre-mRNA splicing > U6-associated LSm accessory ribonucleoprotein complex > component LSm6 (2); RNA processing > pre-mRNA splicing > U6-associated LSm accessory ribonucleoprotein complex > component LSm7 (1); RNA processing > pre-mRNA splicing > U6-associated LSm accessory ribonucleoprotein complex > component LSm8 (1)

RNA processing > pre-mRNA splicing > U6-associated LSm accessory ribonucleoprotein complex > component LSm1 (2):
Aco009490, LOC109706783

RNA processing > pre-mRNA splicing > U6-associated LSm accessory ribonucleoprotein complex > component LSm2 (1):
- Aco021439

RNA processing > pre-mRNA splicing > U6-associated LSm accessory ribonucleoprotein complex > component LSm3 (1):
LOC109707185

RNA processing > pre-mRNA splicing > U6-associated LSm accessory ribonucleoprotein complex > component LSm4 (1):
- Aco001862

RNA processing > pre-mRNA splicing > U6-associated LSm accessory ribonucleoprotein complex > component LSm5 (1):
- Aco002307

RNA processing > pre-mRNA splicing > U6-associated LSm accessory ribonucleoprotein complex > component LSm6 (2):
- LOC109722681 (U6 snRNA-associated Sm-like protein LSm6)
- LOC109726413 (U6 snRNA-associated Sm-like protein LSm6)

RNA processing > pre-mRNA splicing > U6-associated LSm accessory ribonucleoprotein complex > component LSm7 (1):
Aco006302

RNA processing > pre-mRNA splicing > U6-associated LSm accessory ribonucleoprotein complex > component LSm8 (1):
Aco020349
